# D-Amino acid metabolism - Arachidicoccus soli
KEGG pathway ark00470
Organism: Arachidicoccus soli (Prokaryotes > Bacteria > Bacteroidota > Arachidicoccus)
The steps and any description are KEGG's general ones. This genome's genes are matched to them by orthology.
Class: Metabolism > Metabolism of other amino acids

Hydroxyproline degradation, trans-4-hydroxy-L-proline => 2-oxoglutarate (module M00948, partly present):
1. Hydroxyproline <=> cis-4-Hydroxy-D-proline (R03296, EC 5.1.1.8). Catalysed by 4-hydroxyproline epimerase: D6B99_09140.
2. cis-4-Hydroxy-D-proline => 1-Pyrroline-4-hydroxy-2-carboxylate. Reaction R11428. No gene is listed for this step.
3. 1-Pyrroline-4-hydroxy-2-carboxylate => 2,5-Dioxopentanoate. 1-Pyrroline-4-hydroxy-2-carboxylate + H2O <=> 2,5-Dioxopentanoate + Ammonia (R02280, EC 3.5.4.22). Catalysed by 1-pyrroline-4-hydroxy-2-carboxylate deaminase: D6B99_09150.
4. 2,5-Dioxopentanoate => 2-Oxoglutarate. 2,5-Dioxopentanoate + NADP+ + H2O <=> 2-Oxoglutarate + NADPH + H+ (R00264, EC 1.2.1.26). Catalysed by 2,5-dioxopentanoate dehydrogenase: D6B99_09145.

Further reactions:
  L-Alanine <=> D-Alanine (R00401, EC 5.1.1.1). Catalysed by alanine racemase: alr (D6B99_12670); Alr-MurF fusion protein: D6B99_00845.
  D-Glutamine => D-Glutamate. D-Glutamine + H2O <=> D-Glutamate + Ammonia (R01579, EC 3.5.1.2). Catalysed by phosphoribosylformylglycinamidine synthase subunit PurQ / glutaminase: purQ (D6B99_14175).
  D-Glutamate => UDP-N-acetylmuramoyl-L-alanyl-D-glutamate. ATP + UDP-N-acetylmuramoyl-L-alanine + D-Glutamate <=> ADP + Orthophosphate + UDP-N-acetylmuramoyl-L-alanyl-D-glutamate (R02783, EC 6.3.2.9). Catalysed by UDP-N-acetylmuramoylalanine--D-glutamate ligase: murD (D6B99_15235).
  N-Acetyl-D-glutamate <=> N-Acetyl-L-glutamate (R13097, EC 5.1.1.25). Catalysed by L-Ala-D/L-Glu epimerase / N-acetyl-D-glutamate racemase: D6B99_05035, D6B99_13855.
  L-Glutamate <=> D-Glutamate (R00260, EC 5.1.1.3). Catalysed by glutamate racemase: murI (D6B99_00905).
  L-Ornithine <=> D-Ornithine (R00672, EC 5.1.1.12). Catalysed by ornithine racemase: D6B99_14100.
  D-Phenylalanine => Phenylpyruvate. D-Phenylalanine + H2O + Quinone <=> Phenylpyruvate + Ammonia + Hydroquinone (R01374, EC 1.4.5.1). Catalysed by D-amino-acid dehydrogenase: D6B99_09125.
  LL-2,6-Diaminoheptanedioate <=> meso-2,6-Diaminoheptanedioate (R02735, EC 5.1.1.7). Catalysed by diaminopimelate epimerase: D6B99_04415.
  meso-2,6-Diaminoheptanedioate => L-Lysine. meso-2,6-Diaminoheptanedioate <=> L-Lysine + CO2 (R00451, EC 4.1.1.20). Catalysed by diaminopimelate decarboxylase: lysA (D6B99_05585).
